Taurine biosynthesis in Salvator merianae

Class: Organosulfur biosynthesis. Proteins placed by automatic annotation (unreviewed entries).

Sub-pathway: hypotaurine from L-cysteine
Step 1 of 2: cysteine dioxygenase (EC 1.13.11.20). Genes: ENSSMRG00000002915.1 (A0A8D0B745)
  L-cysteine + O2 = 3-sulfino-L-alanine + H(+) [RHEA:20441]
